DTTP biosynthesis in Pseudooceanicola lipolyticus

Class: Pyrimidine metabolism. Proteins placed by automatic annotation (unreviewed entries).

Member: thymidylate synthase (FAD) (EC 2.1.1.148). Genes: thyX (CVM52_24060, A0A2M8IUA1)
  dUMP + (6R)-5,10-methylene-5,6,7,8-tetrahydrofolate + NADPH + H(+) = dTMP + (6S)-5,6,7,8-tetrahydrofolate + NADP(+) [RHEA:29043]
